Phenylalanine, tyrosine and tryptophan biosynthesis - Candidatus Brocadia pituitae
KEGG pathway bpit00400
Organism: Candidatus Brocadia pituitae (Prokaryotes > Bacteria > Planctomycetota > Brocadia)
Genes are placed on KEGG's reference pathway by orthology. The organism may not use every step.
Class: Metabolism > Amino acid metabolism

## Shikimate pathway, phosphoenolpyruvate + erythrose-4P => chorismate (module M00022, complete in this genome)
1. Phosphoenolpyruvate + D-Erythrose 4-phosphate => 2-Dehydro-3-deoxy-D-arabino-heptonate 7-phosphate. Phosphoenolpyruvate + D-Erythrose 4-phosphate + H2O <=> 2-Dehydro-3-deoxy-D-arabino-heptonate 7-phosphate + Orthophosphate (R01826, EC 2.5.1.54). Catalysed by 3-deoxy-7-phosphoheptulonate synthase: BPIT_07580.
2. 2-Dehydro-3-deoxy-D-arabino-heptonate 7-phosphate => 3-Dehydroquinate. 2-Dehydro-3-deoxy-D-arabino-heptonate 7-phosphate <=> 3-Dehydroquinate + Orthophosphate (R03083, EC 4.2.3.4). Catalysed by 3-dehydroquinate synthase: BPIT_31610.
3. 3-Dehydroquinate <=> 3-Dehydroshikimate. 3-Dehydroquinate <=> 3-Dehydroshikimate + H2O (R03084, EC 4.2.1.10). Catalysed by 3-dehydroquinate dehydratase / shikimate dehydrogenase: BPIT_19560.
4. 3-Dehydroshikimate <=> Shikimate. Shikimate + NADP+ <=> 3-Dehydroshikimate + NADPH + H+ (R02413, EC 1.1.1.25). Catalysed by 3-dehydroquinate dehydratase / shikimate dehydrogenase: BPIT_19560.
5. Shikimate => Shikimate 3-phosphate. ATP + Shikimate <=> ADP + Shikimate 3-phosphate (R02412, EC 2.7.1.71). Catalysed by shikimate kinase: BPIT_19570.
6. Shikimate 3-phosphate <=> 5-O-(1-Carboxyvinyl)-3-phosphoshikimate. Phosphoenolpyruvate + Shikimate 3-phosphate <=> Orthophosphate + 5-O-(1-Carboxyvinyl)-3-phosphoshikimate (R03460, EC 2.5.1.19). Catalysed by 3-phosphoshikimate 1-carboxyvinyltransferase: BPIT_12090.
7. 5-O-(1-Carboxyvinyl)-3-phosphoshikimate => Chorismate. 5-O-(1-Carboxyvinyl)-3-phosphoshikimate <=> Chorismate + Orthophosphate (R01714, EC 4.2.3.5). Catalysed by chorismate synthase: BPIT_24850.

## Tryptophan biosynthesis, chorismate => tryptophan (module M00023, partly present)
1. Chorismate => Anthranilate. Chorismate + Ammonia <=> Anthranilate + Pyruvate + H2O (R00985, EC 4.1.3.27). Catalysed by anthranilate synthase component I: BPIT_00500. Alternatively: Chorismate + L-Glutamine <=> Anthranilate + Pyruvate + L-Glutamate (R00986, EC 4.1.3.27). Catalysed by anthranilate synthase component I: BPIT_00500.
2. Anthranilate <=> N-(5-Phospho-D-ribosyl)anthranilate. N-(5-Phospho-D-ribosyl)anthranilate + Diphosphate <=> Anthranilate + 5-Phospho-alpha-D-ribose 1-diphosphate (R01073, EC 2.4.2.18). Catalysed by anthranilate phosphoribosyltransferase: BPIT_33000.
3. N-(5-Phospho-D-ribosyl)anthranilate <=> 1-(2-Carboxyphenylamino)-1-deoxy-D-ribulose 5-phosphate (R03509, EC 5.3.1.24). Catalysed by phosphoribosylanthranilate isomerase: BPIT_05690.
4. 1-(2-Carboxyphenylamino)-1-deoxy-D-ribulose 5-phosphate <=> Indoleglycerol phosphate. 1-(2-Carboxyphenylamino)-1-deoxy-D-ribulose 5-phosphate <=> Indoleglycerol phosphate + CO2 + H2O (R03508, EC 4.1.1.48). Catalysed by indole-3-glycerol phosphate synthase: BPIT_21510.
5. Indoleglycerol phosphate <=> L-Tryptophan. L-Serine + Indoleglycerol phosphate <=> L-Tryptophan + D-Glyceraldehyde 3-phosphate + H2O (R02722, EC 4.2.1.20). Catalysed by tryptophan synthase alpha chain: BPIT_07290; tryptophan synthase beta chain: BPIT_07280.

## Tyrosine biosynthesis, chorismate => arogenate => tyrosine (module M00040, partly present)
1. Chorismate <=> Prephenate (R01715, EC 5.4.99.5). Catalysed by chorismate mutase / prephenate dehydratase: BPIT_23050.
2. Prephenate => L-Arogenate. Reaction R01731. No gene is listed for this step.
3. L-Arogenate => L-Tyrosine. L-Arogenate + NAD+ <=> L-Tyrosine + CO2 + NADH + H+ (R00732, EC 1.3.1.43). Catalysed by cyclohexadieny/prephenate dehydrogenase: BPIT_04680.

## Further reactions
- Prephenate => Phenylpyruvate. Prephenate <=> Phenylpyruvate + H2O + CO2 (R01373, EC 4.2.1.51). Catalysed by chorismate mutase / prephenate dehydratase: BPIT_23050.
- Phenylpyruvate <=> L-Phenylalanine. L-Phenylalanine + 2-Oxoglutarate <=> Phenylpyruvate + L-Glutamate (R00694, EC 2.6.1.1, 2.6.1.9). Catalysed by aspartate aminotransferase: BPIT_18060, BPIT_35600; histidinol-phosphate aminotransferase: BPIT_30020.
- Prephenate <=> 3-(4-Hydroxyphenyl)pyruvate. Prephenate + NAD+ <=> 3-(4-Hydroxyphenyl)pyruvate + CO2 + NADH + H+ (R01728, EC 1.3.1.12). Catalysed by cyclohexadieny/prephenate dehydrogenase: BPIT_04680.
- 3-(4-Hydroxyphenyl)pyruvate <=> L-Tyrosine. L-Tyrosine + 2-Oxoglutarate <=> 3-(4-Hydroxyphenyl)pyruvate + L-Glutamate (R00734, EC 2.6.1.1, 2.6.1.9). Catalysed by aspartate aminotransferase: BPIT_18060, BPIT_35600; histidinol-phosphate aminotransferase: BPIT_30020.
- L-Arogenate => L-Phenylalanine. L-Arogenate <=> L-Phenylalanine + H2O + CO2 (R00691, EC 4.2.1.51). Catalysed by chorismate mutase / prephenate dehydratase: BPIT_23050.
- Indoleglycerol phosphate <=> Indole. Indoleglycerol phosphate <=> Indole + D-Glyceraldehyde 3-phosphate (R02340, EC 4.2.1.20). Catalysed by tryptophan synthase alpha chain: BPIT_07290; tryptophan synthase beta chain: BPIT_07280.
- Indole => L-Tryptophan. L-Serine + Indole <=> L-Tryptophan + H2O (R00674, EC 4.2.1.20). Catalysed by tryptophan synthase alpha chain: BPIT_07290; tryptophan synthase beta chain: BPIT_07280.

## Modules complete in this genome
- Shikimate pathway, phosphoenolpyruvate + erythrose-4P => chorismate (M00022)
